# Predicted complex C1QC-CEACAM6-RHBDD1
Organism: Homo sapiens
Complex Portal accession: CPX-25562

Components:
- C1QC (Complement C1q subcomponent subunit C, UniProt P02747)
- CEACAM6 (Cell adhesion molecule CEACAM6, UniProt P40199)
- RHBDD1 (Rhomboid-related protein 4, UniProt Q8TEB9)

hu.MAP: huMAP3_08911.1
Evidence: machine learning method evidence used in automatic assertion (ECO:0008004)